# Tryptophan metabolism - Tsuneonella flava
KEGG pathway tfv00380
Organism: Tsuneonella flava (Prokaryotes > Bacteria > Alphaproteobacteria > Tsuneonella)
Derived from the reference map by orthology, which does not show that the pathway is active here.
Class: Metabolism > Amino acid metabolism

Reactions
L-Tryptophan => L-Formylkynurenine. L-Tryptophan + Oxygen <=> L-Formylkynurenine (R00678, EC 1.13.11.11, 1.13.11.52). Catalysed by tryptophan 2,3-dioxygenase: IDJ81_01610; indoleamine 2,3-dioxygenase: IDJ81_12080.
3-Hydroxy-L-kynurenine => 3-Hydroxyanthranilate. 3-Hydroxy-L-kynurenine + H2O <=> 3-Hydroxyanthranilate + L-Alanine (R02668, EC 3.7.1.3). Catalysed by kynureninase: kynU (IDJ81_14290).
3-Hydroxyanthranilate => Cinnavalininate. 2 3-Hydroxyanthranilate + 4 Oxygen <=> Cinnavalininate + 2 Superoxide + 2 Hydrogen peroxide + 2 H+ (R02670, EC 1.11.1.21). Catalysed by catalase-peroxidase: katG (IDJ81_15220).
L-Formylkynurenine => Formylanthranilate. L-Formylkynurenine + H2O <=> Formylanthranilate + L-Alanine (R03936, EC 3.7.1.3). Catalysed by kynureninase: kynU.
L-Kynurenine => Anthranilate. L-Kynurenine + H2O <=> Anthranilate + L-Alanine (R00987, EC 3.7.1.3). Catalysed by kynureninase: kynU.
2-Oxoadipate => Glutaryl-CoA. 2-Oxoadipate + CoA + NAD+ <=> Glutaryl-CoA + CO2 + NADH + H+ (R01933, EC 1.2.1.-). Catalysed by dihydrolipoyl dehydrogenase: lpdA (IDJ81_11980), lpdA (IDJ81_13150); 2-oxoglutarate dehydrogenase E2 component (dihydrolipoamide succinyltransferase): odhB (IDJ81_13145).
Glutaryl-CoA => Crotonoyl-CoA. Glutaryl-CoA + Electron-transferring flavoprotein <=> Crotonoyl-CoA + Reduced electron-transferring flavoprotein + CO2 (R02488, EC 1.3.8.6). Catalysed by glutaryl-CoA dehydrogenase: IDJ81_05580.
Crotonoyl-CoA => (S)-3-Hydroxybutanoyl-CoA. (S)-3-Hydroxybutanoyl-CoA <=> Crotonoyl-CoA + H2O (R03026, EC 4.2.1.17). Catalysed by enoyl-CoA hydratase: IDJ81_12875.
Acetoacetyl-CoA => Acetyl-CoA. 2 Acetyl-CoA <=> CoA + Acetoacetyl-CoA (R00238, EC 2.3.1.9). Catalysed by acetyl-CoA C-acetyltransferase: IDJ81_00200, IDJ81_01930, IDJ81_04360, IDJ81_04400, IDJ81_04430, IDJ81_11365, IDJ81_14595, IDJ81_14605.
5-Hydroxy-L-tryptophan => 5-Hydroxy-N-formylkynurenine. 5-Hydroxy-L-tryptophan + Oxygen <=> 5-Hydroxy-N-formylkynurenine (R02702, EC 1.13.11.52). Catalysed by indoleamine 2,3-dioxygenase: IDJ81_12080.
Serotonin => Formyl-5-hydroxykynurenamine. Serotonin + Oxygen <=> Formyl-5-hydroxykynurenamine (R02909, EC 1.13.11.52). Catalysed by indoleamine 2,3-dioxygenase: IDJ81_12080.
Melatonin => Formyl-N-acetyl-5-methoxykynurenamine. Melatonin + Oxygen <=> Formyl-N-acetyl-5-methoxykynurenamine (R03628, EC 1.13.11.52). Catalysed by indoleamine 2,3-dioxygenase: IDJ81_12080.
